# DNA replication - Calonectris borealis (Cory's shearwater)
KEGG pathway cbor03030
Organism: Calonectris borealis (Cory's shearwater) (Eukaryotes > Animals > Birds > other Neoaves)
Derived from the reference map by orthology, which does not show that the pathway is active here.
Only part of this genome's gene assignments is listed here.
Class: Genetic Information Processing > Replication and repair

A complex network of interacting proteins and enzymes is required for DNA replication. Generally, DNA replication follows a multistep enzymatic pathway. At the DNA replication fork, a DNA helicase (DnaB or MCM complex) precedes the DNA synthetic machinery and unwinds the duplex parental DNA in cooperation with the SSB or RPA. On the leading strand, replication occurs continuously in a 5 to 3 direction, whereas on the lagging strand, DNA replication occurs discontinuously by synthesis and joining of short Okazaki fragments. In prokaryotes, the leading strand replication apparatus consists of a DNA polymerase (pol III core), a sliding clamp (beta), and a clamp loader (gamma delta complex). The DNA primase (DnaG) is needed to form RNA primers. Normally, during replication of the lagging-strand DNA template, an RNA primer is removed either by an RNase H or by the 5 to 3 exonuclease activity of DNA pol I, and the DNA ligase joins the Okazaki fragments. In eukaryotes, three DNA polymerases (alpha, delta, and epsilon) have been identified. DNA primase forms a permanent complex with DNA polymerase alpha. PCNA and RFC function as a clamp and a clamp loader. FEN 1 and RNase H1 remove the RNA from the Okazaki fragments and DNA ligase I joins the DNA.

Genes:
- MCM5 (142084950): (RefSeq) DNA replication licensing factor MCM5 [K02209; EC 5.6.2.3]
- MCM7 (142074466): (RefSeq) DNA replication licensing factor MCM7 isoform X1 [K02210; EC 5.6.2.3]
- MCM4 (142078787): (RefSeq) DNA replication licensing factor MCM4 [K02212; EC 5.6.2.3]
- POLA1 (142093479): (RefSeq) DNA polymerase alpha catalytic subunit [K02320; EC 2.7.7.7]
- POLA2 (142074507): DNA polymerase alpha subunit B [K02321]
- POLE (142090372): (RefSeq) DNA polymerase epsilon catalytic subunit A [K02324; EC 2.7.7.7]
- POLE2 (142082570): (RefSeq) DNA polymerase epsilon subunit 2 [K02325; EC 2.7.7.7]
- POLE3 (142091263): (RefSeq) DNA polymerase epsilon subunit 3 isoform X1 [K02326; EC 2.7.7.7]
- POLD2 (142093433): (RefSeq) DNA polymerase delta subunit 2 [K02328]
- MCM2 (142086200): (RefSeq) DNA replication licensing factor MCM2 [K02540; EC 5.6.2.3]
- MCM3 (142080042): (RefSeq) DNA replication licensing factor MCM3 [K02541; EC 5.6.2.3]
- MCM6 (142083390): (RefSeq) DNA replication licensing factor MCM6 [K02542; EC 5.6.2.3]
- PRIM1 (142073726): (RefSeq) DNA primase small subunit [K02684; EC 2.7.7.102]
- PRIM2 (142080214): DNA primase large subunit [K02685]
- RNASEH1 (142080169): (RefSeq) ribonuclease H1 isoform X1 [K03469; EC 3.1.26.4]
- POLD3 (142077978): (RefSeq) DNA polymerase delta subunit 3 isoform X1 [K03504]
- POLD4 (142088269): (RefSeq) DNA polymerase delta subunit 4 [K03505]
- POLE4 (142093683): (RefSeq) DNA polymerase epsilon subunit 4 [K03506; EC 2.7.7.7]
- FEN1 (142088317): (RefSeq) flap endonuclease 1 [K04799; EC 3.1.-.-]
- PCNA (142093583): (RefSeq) proliferating cell nuclear antigen [K04802]
- RPA1 (142090590): (RefSeq) replication protein A 70 kDa DNA-binding subunit isoform X1 [K07466]
- RPA2 (142092970): (RefSeq) replication protein A 32 kDa subunit isoform X1 [K10739]
- RPA3 (142079460): (RefSeq) replication protein A 14 kDa subunit isoform X1 [K10740]
- DNA2 (142084098): (RefSeq) DNA replication ATP-dependent helicase/nuclease DNA2 [K10742; EC 5.6.2.3, 3.1.-.-]
- RNASEH2A (142073866): (RefSeq) ribonuclease H2 subunit A isoform X1 [K10743; EC 3.1.26.4]
- RNASEH2B (142077693): ribonuclease H2 subunit B [K10744]
- RFC1 (142081792): (RefSeq) replication factor C subunit 1 isoform X1 [K10754]
- RFC4 (142085408): (RefSeq) replication factor C subunit 4 isoform X1 [K10755]
- RFC2 (142090693): (RefSeq) replication factor C subunit 2 isoform X1 [K10755]
- RFC3 (142077737): (RefSeq) replication factor C subunit 3 isoform X1 [K10756]
- RFC5 (142090016): (RefSeq) replication factor C subunit 5 [K10756]
